Organism: Algoriphagus boseongensis. Proteins placed by automatic annotation (unreviewed entries).

Member: dTDP-4-dehydrorhamnose 3,5-epimerase (EC 5.1.3.13). Genes: DFQ04_1804 (A0A4R6T659)
  dTDP-4-dehydro-6-deoxy-alpha-D-glucose = dTDP-4-dehydro-beta-L-rhamnose [RHEA:16969]
Member: dTDP-4-dehydrorhamnose reductase (EC 1.1.1.133). Genes: DFQ04_2863 (A0A4R6T1A5)
  dTDP-beta-L-rhamnose + NADP(+) = dTDP-4-dehydro-beta-L-rhamnose + NADPH + H(+) [RHEA:21796]

Pathway: dTDP-L-rhamnose biosynthesis (carbohydrate biosynthesis) in Algoriphagus boseongensis.
